A KEGG organism pathway
Organism: Iodobacter ciconiae (Prokaryotes > Bacteria > Betaproteobacteria > Iodobacter)
Genes are placed on KEGG's reference pathway by orthology. The organism may not use every step.

[Reactions]
Succinate <=> Fumarate. Quinone + Succinate <=> Hydroquinone + Fumarate (R02164, EC 1.3.5.1). Catalysed by succinate dehydrogenase flavoprotein subunit: sdhA (EJO50_03430); succinate dehydrogenase iron-sulfur subunit: EJO50_03435; succinate dehydrogenase cytochrome b subunit: sdhC (EJO50_03420); succinate dehydrogenase membrane anchor subunit: sdhD (EJO50_03425); succinate dehydrogenase flavoprotein subunit: EJO50_07700; succinate dehydrogenase iron-sulfur subunit: EJO50_07695.
Fumarate <=> (S)-Malate. (S)-Malate <=> Fumarate + H2O (R01082, EC 4.2.1.2). Catalysed by fumarate hydratase, class I: EJO50_04120.
Pyruvate => Phosphoenolpyruvate. ATP + Pyruvate + H2O <=> AMP + Phosphoenolpyruvate + Orthophosphate (R00199, EC 2.7.9.2). Catalysed by pyruvate, water dikinase: EJO50_08125.
Phosphoenolpyruvate => Oxaloacetate. Orthophosphate + Oxaloacetate <=> H2O + Phosphoenolpyruvate + CO2 (R00345, EC 4.1.1.31). Catalysed by phosphoenolpyruvate carboxylase: EJO50_10665.
Oxaloacetate => (S)-Malate. (S)-Malate + NAD+ <=> Oxaloacetate + NADH + H+ (R00342, EC 1.1.1.37). Catalysed by malate dehydrogenase: EJO50_03410.

[Other genes on the map]
EJO50_07690: fumarate reductase subunit

Name of this pathway: Carbon fixation pathways in prokaryotes - Iodobacter ciconiae
KEGG pathway iod00720
Class: Metabolism > Energy metabolism

[Modules complete in this genome]
Phosphate acetyltransferase-acetate kinase pathway, acetyl-CoA => acetate (M00579)
